# NP+446213
Organism: Rattus norvegicus (translated from human by orthology)
Identifier: NP_446213

Regulation collected from pathway and interaction resources:
- Phosphorylation at Ser143 by Akt1 [HPRD, PhosphoSite, SIGNOR, phosphoELM; PMID 17572661]